Organism: Arachis hypogaea

Inferred computationally, by protein orthology, from the curated rice pathway; names of forms and residue numbers follow that pathway's proteins.

Steps in order:

Reaction 1: 2-dehydro-3-deoxyphosphoheptonate aldolase
Reaction: D-erythrose-4-phosphate + H2O + PEP → 3-deoxy-D-arabino-heptulosonate-7-phosphate + Pi
Compartment: plastid stroma
Enzyme or catalyst: 3-deoxy-7-phosphoheptulonate synthase, 3-deoxy-7-phosphoheptulonate synthase activity (EC 2.5.1.54)
Where:
  PEP = phosphonatoenolpyruvate
  3-deoxy-D-arabino-heptulosonate-7-phosphate = 7-phospho-2-dehydro-3-deoxy-D-arabino-heptonic acid
  3-deoxy-7-phosphoheptulonate synthase = any of Homologues of phospho-2-dehydro-3-deoxyheptonate aldolase (LOC_OS03G27230.1), Homologues of phospho-2-dehydro-3-deoxyheptonate aldolase (LOC_OS08G37790.1)
  Homologues of phospho-2-dehydro-3-deoxyheptonate aldolase (LOC_OS03G27230.1) = any of LOC112765509, LOC112703195
  Homologues of phospho-2-dehydro-3-deoxyheptonate aldolase (LOC_OS08G37790.1) = any of LOC112785002, LOC112782390, arahy.Tifrunner.gnm2.ann2.Ah10g059500, LOC112715156
Followed by: step 2

Reaction 2: 3-dehydroquinate synthase
Reaction: 3-deoxy-D-arabino-heptulosonate-7-phosphate → 3DHQ + Pi
Compartment: plastid stroma
Enzyme or catalyst: Homologues of 3-dehydroquinate synthase (LOC_OS09G36800.1), 3-dehydroquinate synthase activity (EC 4.2.3.4)
Where:
  3DHQ = 3-dehydroquinate
  Homologues of 3-dehydroquinate synthase (LOC_OS09G36800.1) = any of arahy.Tifrunner.gnm2.ann2.Ah15g044800, arahy.Tifrunner.gnm2.ann2.Ah05g044800
Followed by: step 3

Reaction 3: 3-dehydroquinate dehydratase
Reaction: 3DHQ → 3-dehydro-shikimate + H2O
Compartment: plastid stroma
Enzyme or catalyst: Homologues of bifunctional 3-dehydroquinate dehydratase/shikimate dehydrogenase,chloroplast precursor (LOC_OS01G27750.1), 3-dehydroquinate dehydratase activity (EC 4.2.1.10)
Where:
  3-dehydro-shikimate = 3-dehydroshikimic acid
  Homologues of bifunctional 3-dehydroquinate dehydratase/shikimate dehydrogenase,chloroplast precursor (LOC_OS01G27750.1) = any of arahy.Tifrunner.gnm2.ann2.Ah19g254900, LOC112695482, LOC112791400, LOC112733415, arahy.Tifrunner.gnm2.ann2.Ah16g130500, LOC112758723
Followed by: step 4

Reaction 4: Shikimate 5-dehydrogenase
Reaction: 3-dehydro-shikimate + NADPH → SKM + NADP+
Compartment: plastid stroma
Enzyme or catalyst: Homologues of bifunctional 3-dehydroquinate dehydratase/shikimate dehydrogenase,chloroplast precursor (LOC_OS01G27750.1), shikimate 3-dehydrogenase (NADP+) activity (EC 1.1.1.25)
Where:
  SKM = shikimic acid
Followed by: step 5

Reaction 5: shikimate-kinase
Reaction: SKM + ATP → SKMP + ADP
Compartment: plastid stroma
Enzyme or catalyst: Shikimate kinase, shikimate kinase activity (EC 2.7.1.71)
Where:
  SKMP = 3-phosphoshikimic acid
  Shikimate kinase = any of Homologues of shikimate kinase (LOC_OS04G54800.1), Homologues of expressed protein//shikimate kinase (LOC_OS02G46220.1), Homologues of shikimate kinase (LOC_OS01G01302.1), Homologues of CS domain containing protein (LOC_OS10G42700.1)
  Homologues of shikimate kinase (LOC_OS04G54800.1) = any of LOC112715832, LOC112743642, LOC112782990, LOC112797023, arahy.Tifrunner.gnm2.ann2.Ah16g364500, arahy.Tifrunner.gnm2.ann2.Ah16g364000, LOC112733246, LOC112791226
  Homologues of expressed protein//shikimate kinase (LOC_OS02G46220.1) = any of arahy.Tifrunner.gnm2.ann2.Ah01g166100, arahy.Tifrunner.gnm2.ann2.Ah15g052100, LOC112720703, arahy.Tifrunner.gnm2.ann2.Ah05g052100
  Homologues of shikimate kinase (LOC_OS01G01302.1) = any of LOC112727477, LOC112715000, LOC112744283, LOC112783594
  Homologues of CS domain containing protein (LOC_OS10G42700.1) = any of arahy.Tifrunner.gnm2.ann2.Ah15g013100, arahy.Tifrunner.gnm2.ann2.Ah05g013100
Followed by: step 6

Reaction 6: 3-phosphoshikimate 1-carboxyvinyltransferase
Reaction: SKMP + PEP → 5-enolpyruvyl-shikimate-3-phosphate + Pi
Compartment: plastid stroma
Enzyme or catalyst: Homologues of 3-phosphoshikimate 1-carboxyvinyltransferase (LOC_OS06G04280.1), 3-phosphoshikimate 1-carboxyvinyltransferase activity (EC 2.5.1.19)
Where:
  5-enolpyruvyl-shikimate-3-phosphate = 5-O-(1-carboxyvinyl)-3-phosphoshikimic acid
  Homologues of 3-phosphoshikimate 1-carboxyvinyltransferase (LOC_OS06G04280.1) = any of LOC112728251, LOC112752777
Followed by: step 7

Reaction 7: Chorismate synthase
Reaction: 5-enolpyruvyl-shikimate-3-phosphate + Pi → CRSM
Compartment: plastid stroma
Enzyme or catalyst: Homologues of chorismate synthase 2 (LOC_OS03G14990.1), chorismate synthase activity (EC 4.2.3.5)
Where:
  CRSM = chorismic acid
  Homologues of chorismate synthase 2 (LOC_OS03G14990.1) = any of arahy.Tifrunner.gnm2.ann2.Ah16g101100, LOC112712591, LOC112775976

Genes (37): LOC112695482, LOC112703195, LOC112712591, LOC112715000, LOC112715156, LOC112715832, LOC112720703, LOC112727477, LOC112728251, LOC112733246, LOC112733415, LOC112743642, LOC112744283, LOC112752777, LOC112758723, LOC112765509, LOC112775976, LOC112782390, LOC112782990, LOC112783594, LOC112785002, LOC112791226, LOC112791400, LOC112797023, arahy.Tifrunner.gnm2.ann2.Ah01g166100, arahy.Tifrunner.gnm2.ann2.Ah05g013100, arahy.Tifrunner.gnm2.ann2.Ah05g044800, arahy.Tifrunner.gnm2.ann2.Ah05g052100, arahy.Tifrunner.gnm2.ann2.Ah10g059500, arahy.Tifrunner.gnm2.ann2.Ah15g013100, arahy.Tifrunner.gnm2.ann2.Ah15g044800, arahy.Tifrunner.gnm2.ann2.Ah15g052100, arahy.Tifrunner.gnm2.ann2.Ah16g101100, arahy.Tifrunner.gnm2.ann2.Ah16g130500, arahy.Tifrunner.gnm2.ann2.Ah16g364000, arahy.Tifrunner.gnm2.ann2.Ah16g364500, arahy.Tifrunner.gnm2.ann2.Ah19g254900

These steps make up the pathway: Chorismate biosynthesis
Plant Reactome R-AHY-1119430; GO: chorismate biosynthetic process (GO:0009423)

Parent pathway: Amino acid biosynthesis